A KEGG organism pathway
Organism: Myotis brandtii (Brandt's bat) (Eukaryotes > Animals > Mammals > Chiroptera)
The steps and any description are KEGG's general ones. This genome's genes are matched to them by orthology.

## Interactions and regulation (reference wiring, genes placed by orthology)
  Ultra-long-chain omega-hydroxy fatty acid binds the complex of KRT78 group (KRT78, KRT79, KRT4, KRT3, KRT76, KRT77, KRT1, KRT73, KRT72, KRT74, KRT71, KRT5, KRT75, KRT84, KRT85, KRT80, KRT2, KRT82, KRT7, KRT8, 102243274 [KRT2], 102243845 [KRT2], 102260993 [KRT2], 102261291 [KRT2], 102261587 [KRT2], 102261888 [KRT2], 102262493 [KRT2]) + DSG1 group (DSG1, DSG2, DSG3, DSG4).

## Genes
  SPTLC1 (102253057): serine palmitoyltransferase long chain base subunit 1 [K00654; EC 2.3.1.50]
  SPTLC3 (102260066): serine palmitoyltransferase long chain base subunit 3 [K00654; EC 2.3.1.50]
  SPTLC2 (102260758): serine palmitoyltransferase long chain base subunit 2 [K00654; EC 2.3.1.50]
  UGCG (102249980): UDP-glucose ceramide glucosyltransferase [K00720; EC 2.4.1.80]
  GBA1 (102252198): glucosylceramidase beta [K01201; EC 3.2.1.45]
  FURIN (102239137): furin, paired basic amino acid cleaving enzyme [K01349; EC 3.4.21.75]
  CAPN1 (102249013): calpain 1 [K01367; EC 3.4.22.52]
  BLMH (102248365): bleomycin hydrolase [K01372; EC 3.4.22.40]
  PADI1 (102254926): peptidyl arginine deiminase 1 [K01481; EC 3.5.3.15]
  PADI3 (102255223): peptidyl arginine deiminase 3 [K01481; EC 3.5.3.15]
  PADI6 (102255531): peptidyl arginine deiminase 6 [K01481; EC 3.5.3.15]
  PADI2 (102257252): peptidyl arginine deiminase 2 [K01481; EC 3.5.3.15]
  HAL (102246916): histidine ammonia-lyase [K01745; EC 4.3.1.3]
  PPP2R1B (102254517): protein phosphatase 2 scaffold subunit Abeta [K03456]
  PPP2R1A (102262643): protein phosphatase 2 scaffold subunit Aalpha [K03456]
  PPP2R2A (102238990): protein phosphatase 2 regulatory subunit Balpha [K04354]
  PPP2R2B (102240425): protein phosphatase 2 regulatory subunit Bbeta [K04354]
  PPP2R2C (102243537): protein phosphatase 2 regulatory subunit Bgamma [K04354]
  PPP2R2D (102254637): protein phosphatase 2 regulatory subunit Bdelta [K04354]
  PPP2CA (102246010): protein phosphatase 2 catalytic subunit alpha [K04382; EC 3.1.3.16]
  PPP2CB (102255371): protein phosphatase 2 catalytic subunit beta [K04382; EC 3.1.3.16]
  CASP14 (102253831): caspase 14 [K04401; EC 3.4.22.-]
  KDSR (102248299): 3-ketodihydrosphingosine reductase [K04708; EC 1.1.1.102]
  TGM1 (102249978): transglutaminase 1 [K05619; EC 2.3.2.13]
  TGM3 (102261311): transglutaminase 3 [K05620; EC 2.3.2.13]
  TGM5 (102264061): transglutaminase 5 [K05622; EC 2.3.2.13]
  ABCA12 (102244290): ATP binding cassette subfamily A member 12 [K05646]
  TJP1 (102240751): tight junction protein 1 [K05701]
  CLDN19 (102239496): claudin 19 [K06087]
  CLDN15 (102239551): claudin 15 [K06087]
  CLDN9 (102240093): claudin 9 [K06087]
  CLDN6 (102240399): claudin 6 [K06087]
  CLDN2 (102240933): claudin 2 [K06087]
  Claudin-6 (102242509): claudin-34 [K06087]
  CLDN4 (102246163): claudin 4 [K06087]
  CLDN1 (102246392): claudin 1 [K06087]
  CLDN16 (102246706): claudin 16 [K06087]
  CLDN34 (102246813): claudin 34 [K06087]
  CLDN5 (102248760): claudin 5 [K06087]
  CLDN11 (102256201): claudin 11 [K06087]
  102256232: claudin-34 [K06087]
  CLDN20 (102256511): claudin 20 [K06087]
  Claudin-1 (102256530): claudin-34 [K06087]
  CLDN10 (102256667): claudin 10 [K06087]
  CLDN7 (102260454): claudin 7 [K06087]
  CLDN24 (102260781): claudin 24 [K06087]
  CLDN18 (102263700): claudin 18 [K06087]
  CLDN22 (102263786): claudin-22 [K06087]
  CLDN12 (102264052): claudin 12 [K06087]
  OCLN (102248373): occludin [K06088]
  COL4A6 (102242641): collagen type IV alpha 6 chain [K06237]
  COL4A2 (102243536): collagen type IV alpha 2 chain [K06237]
  COL4A3 (102248314): collagen type IV alpha 3 chain [K06237]
  COL4A4 (102249405): collagen type IV alpha 4 chain [K06237]
  COL4A1 (102249508): collagen type IV alpha 1 chain [K06237]
  COL4A5 (102256779): collagen type IV alpha 5 chain [K06237]
  LAMA3 (102255410): laminin subunit alpha 3 [K06240]
  102256520: laminin, alpha 3/5 [K06240]
  LAMA5 (102263709): laminin subunit alpha 5 [K06240]
  LAMB3 (102258165): laminin subunit beta 3 [K06244]
  LAMC2 (102256358): laminin subunit gamma 2 [K06246]
  ITGA6 (102261916): integrin subunit alpha 6 [K06485]
  ITGB4 (102260390): integrin subunit beta 4 [K06525]
  DSG1 (102261614): desmoglein 1 [K07596]
  DSG2 (102257539): desmoglein 2 [K07597]
  DSG3 (102257235): desmoglein 3 [K07598]
  DSG4 (102256936): desmoglein 4 [K07599]
  DSC1 (102256427): desmocollin 1 [K07600]
  COL17A1 (102254526): collagen type XVII alpha [K07603]
  102240084: keratin, type I cytoskeletal 42 [K07604]
  KRT16 (102240390): keratin 16 [K07604]
  KRT36 (102240694): keratin 36 [K07604]
  102240995: keratin, type I cuticular Ha7-like [K07604]
  102241296: keratin, type I cuticular Ha7-like [K07604]
  102241608: keratin, type I cuticular Ha7-like [K07604]
  KRT33A (102241917): keratin, type I cuticular Ha3-I [K07604]
  KRT20 (102246091): keratin 20 [K07604]
  KRT28 (102246401): keratin 28 [K07604]
  KRT26 (102246718): keratin 26 [K07604]
  KRT17 (102249891): keratin 17 [K07604]
  KRT14 (102250189): keratin, type I cytoskeletal 14 [K07604]
  KRT19 (102250500): keratin, type I cytoskeletal 19 [K07604]
  KRT15 (102250794): keratin, type I cytoskeletal 15 [K07604]
  KRT13 (102251087): keratin, type I cytoskeletal 13 [K07604]
  KRT32 (102251373): keratin 32 [K07604]
  KRT35 (102251676): keratin, type I cuticular Ha5 [K07604]
  KRT38 (102251978): keratin 38 [K07604]
  KRT31 (102252275): keratin, type I cuticular Ha1 [K07604]
  102252559: keratin, type I cuticular Ha1-like [K07604]
  KRT34 (102252860): keratin, type I cuticular Ha4 [K07604]
  KRT40 (102255552): keratin 40 [K07604]
  KRT39 (102255857): keratin 39 [K07604]
  KRT23 (102256162): keratin 23 [K07604]
  KRT12 (102256660): keratin 12 [K07604]
  KRT10 (102256964): keratin 10 [K07604]
  KRT27 (102257272): keratin 27 [K07604]
  KRT25 (102257574): keratin 25 [K07604]
  KRT24 (102257884): keratin 24 [K07604]
  KRT18 (102263722): keratin 18 [K07604]
  KRT78 (102238894): keratin 78 [K07605]
  KRT79 (102239210): keratin 79 [K07605]
  KRT4 (102239510): keratin 4 [K07605]
  KRT3 (102239831): keratin 3 [K07605]
  KRT76 (102240136): keratin, type II cytoskeletal 2 oral [K07605]
  KRT77 (102240444): keratin 77 [K07605]
  KRT1 (102240745): keratin 1 [K07605]
  KRT73 (102241043): keratin, type II cytoskeletal 73 [K07605]
  KRT72 (102241347): keratin, type II cytoskeletal 72 [K07605]
  KRT74 (102241856): keratin, type II cytoskeletal 74 [K07605]
  KRT71 (102242160): keratin, type II cytoskeletal 71 [K07605]
  KRT5 (102242452): keratin, type II cytoskeletal 5 [K07605]
  102243274: keratin, type II cytoskeletal 6A [K07605]
  KRT75 (102243554): keratin, type II cytoskeletal 75 [K07605]
  102243845: keratin, type II cytoskeletal 5-like [K07605]
  KRT84 (102244130): keratin 84 [K07605]
  KRT85 (102244426): keratin, type II cuticular Hb5 [K07605]
  KRT80 (102244728): keratin 80 [K07605]
  KRT2 (102260114): keratin 2 [K07605]
  KRT82 (102260712): keratin 82 [K07605]
  102260993: keratin, type II cuticular Hb5 [K07605]
  102261291: keratin, type II microfibrillar, component 7C [K07605]
  102261587: keratin, type II cuticular Hb1 [K07605]
  102261888: keratin, type II cuticular Hb1-like [K07605]
  102262493: keratin, type II cuticular Hb1-like [K07605]
  KRT7 (102262806): keratin 7 [K07605]
  KRT8 (102264241): keratin 8 [K07605]
  ALOX12B (102249271): arachidonate 12-lipoxygenase, 12R type [K08021; EC 1.13.11.-]
  PRSS8 (102256867): protease, serine 8 [K08664; EC 3.4.21.-]
  ST14 (102241616): suppression of tumorigenicity 14 [K08670; EC 3.4.21.109]
  PCSK6 (102248537): proprotein convertase subtilisin/kexin type 6 [K08672; EC 3.4.21.-]
  EPHX2 (102255588): epoxide hydrolase 2 [K08726; EC 3.3.2.10, 3.1.3.76]
  SLC27A4 (102254250): solute carrier family 27 member 4 [K08745; EC 6.2.1.-]
  SLC27A1 (102256409): solute carrier family 27 member 1 [K08745; EC 6.2.1.-]
  JUP (102248547): junction plakoglobin [K10056]
  ELOVL1 (102246226): ELOVL fatty acid elongase 1 [K10247; EC 2.3.1.199]
  ELOVL4 (102256207): ELOVL fatty acid elongase 4 [K10249; EC 2.3.1.199]
  DSP (102253798): desmoplakin [K10381]
  DST (102256878): dystonin [K10382]
  EVPL (102259194): envoplakin [K10383]
  PPL (102246559): periplakin [K10386]
  PKP1 (102243834): plakophilin 1 [K10387]
  PPP2R3A (102240816): protein phosphatase 2 regulatory subunit B''alpha [K11583]
  PPP2R3C (102248512): protein phosphatase 2 regulatory subunit B''gamma [K11583]
  106725200: serine\/threonine-protein phosphatase 2A regulatory subunit B'' subunit beta-like [K11583]
  PPP2R5C (102239026): protein phosphatase 2 regulatory subunit B'gamma [K11584]
  PPP2R5A (102241218): protein phosphatase 2 regulatory subunit B'alpha [K11584]
  PPP2R5E (102242374): protein phosphatase 2 regulatory subunit B'epsilon [K11584]
  PPP2R5B (102244211): protein phosphatase 2 regulatory subunit B'beta [K11584]
  PPP2R5D (102249194): protein phosphatase 2 regulatory subunit B'delta [K11584]
  PKP2 (102241130): plakophilin 2 [K12642]
  ABHD5 (102239575): abhydrolase domain containing 5 [K13699; EC 2.3.1.51]
  COL7A1 (102256688): collagen type VII alpha [K16628]
  PNPLA1 (102247326): patatin like phospholipase domain containing 1 [K16813; EC 2.3.1.296]
  GBA2 (102240711): glucosylceramidase beta 2 [K17108; EC 3.2.1.45]
  S100A10 (102246194): S100 calcium binding protein A10 [K17274]
  102257128: cytochrome P450 4F22 [K17731; EC 1.14.14.177]
  TCHH (102250078): trichohyalin [K18626]
  ALOXE3 (102250064): arachidonate lipoxygenase 3 [K18684; EC 4.2.1.152, 5.4.4.7]
  S100A7 (102249928): protein S100-A7 [K21126]
  S100A8 (102254587): protein S100-A8 [K21127]
  S100A9 (102255184): protein S100-A9 [K21128]
  EPHX3 (102264163): epoxide hydrolase 3 [K22368; EC 3.3.2.10]
  CDSN (102252359): corneodesmosin [K23457]
  Periaxin (102250985): hornerin [K23757]
  S100A1 (102253383): protein S100-A1 [K23758]
  S100A2 (102251713): protein S100-A2 [K23759]
  S100A3 (102251221): protein S100-A3 [K23760]
  S100A4 (102250727): protein S100-A4 [K23761]
  S100A5 (102250225): protein S100-A5 [K23762]
  S100A11 (102246506): protein S100-A11/13 [K23765]
  S100A13 (102253686): protein S100-A11/13 [K23765]
  S100A12 (102254296): protein S100-A12 [K23766]
  102242397: protein S100-A16 [K23768]
  S100A16 (102252399): protein S100-A16 [K23768]
  TCHHL1 (102249784): trichohyalin-like protein 1 [K23769]
  SDR9C7 (102248651): short-chain dehydrogenase/reductase family 9C member 7 [K24425; EC 1.1.1.-]
  ASPRV1 (102263615): aspartic peptidase, retroviral-like 1 [K24552; EC 3.4.23.-]
  CERS3 (102242969): ceramide synthase 3 [K24622; EC 2.3.1.297, 2.3.1.298]
  IVL (102257050): involucrin [K28330]
  102247132: late cornified envelope protein 3D-like [K28332]
  102249322: kazrin [K28344]
  PKP3 (102246275): plakophilin 3 [K28841]

The pathway described above: Cornified envelope formation - Myotis brandtii (Brandt's bat)
KEGG pathway myb04382
Class: Organismal Systems > Development and regeneration
